Isoleucine, leucine, valine biosynthesis in Galbibacter BG1

Genome GCF_013391805.1 (Bacteroidota); 10 of 11 orthologous groups present.

- IlvA, Threonine deaminase (COG1171; EC 4.3.1.19): HX109_RS12450 (WP_178952470.1, 420 aa)
- IlvB, Acetolactate synthase large subunit (COG0028; EC 2.2.1.6): HX109_RS12435 (WP_178952466.1, 577 aa)
- IlvH, Acetolactate synthase small subunit (COG0440; EC 2.2.1.6): HX109_RS12440 (WP_178954190.1, 176 aa)
- IlvC, Ketol-acid reductoisomerase (COG0059; EC 1.1.1.86): HX109_RS12445 (WP_178952468.1, 489 aa)
- IlvD, Dihydroxyacid dehydratase (COG0129; EC 4.2.1.9): HX109_RS12430 (WP_178952464.1, 560 aa)
- LeuA, Isopropylmalate synthase (COG0119; EC 2.3.3.13): HX109_RS11280 (WP_178952017.1, 287 aa), HX109_RS12785 (WP_178952587.1, 390 aa)
- LeuC, 3-isopropylmalate dehydratase large subunit (COG0065; EC 4.2.1.33): HX109_RS12780 (WP_178952585.1, 465 aa)
- LeuD, 3-isopropylmalate dehydratase small subunit (COG0066; EC 4.2.1.33): HX109_RS12775 (WP_178952583.1, 196 aa)
- IlvE, Branched-chain amino acid aminotransferase (COG0115; EC 2.6.1.42): HX109_RS11485 (WP_178952094.1, 355 aa), HX109_RS11880 (WP_178952241.1, 281 aa)
- AspB, Alanine aminotransferase (COG0436; EC 2.6.1.2): HX109_RS02580 (WP_178949656.1, 396 aa), HX109_RS09490 (WP_178951406.1, 381 aa), HX109_RS09950 (WP_178951560.1, 395 aa)
Not found in this genome: TyrB (COG1448)
